Phytohormone action > abscisic acid > biosynthesis > zeaxanthin epoxidase (ABA1)
Amborella trichopoda, MapMan bin assignment (PLAZA 5.0)

Identifier: 11.1.1.1
Parent bin: Phytohormone action > abscisic acid > biosynthesis

Genes assigned to this bin (2):
- ATR1126G066
- ATR0605G380
